2796361.3 (emmamglass/ProbioticsAndWomensHealth): Transport
Organism: Kingella bonacorsii
38 reactions.
The model file names no subsystems; reactions are grouped by the subsystem or pathway that their identifiers have in BiGG, VMH, KEGG or MetaCyc, so a group may be only a fragment of its pathway.

reaction | equation | compartment | EC | gene rule | PMID
rxn05224_c: Riboflavin permease | Riboflavin [extracellular] <-> Riboflavin [cytosol] | several | - | - | -
rxn30531_c: Trithionate Reductase | Trithionate [extracellular] + Menaquinol 8 [extracellular] <-> Menaquinone 8 [cytosol] + Sulfite [cytosol] + H2S2O3 [cytosol] | several | - | - | -
rxn10447_c: calcium transport via ABC system | H2O [extracellular] + Ca2+ [extracellular] + ATP [cytosol] <-> ADP [cytosol] + Phosphate [cytosol] + Ca2+ [cytosol] + H+ [cytosol] | several | 3.6.3.- | - | -
rxn08233_c: Chloride/Proton Antiport | H+ [extracellular] + 2 Cl- [extracellular] <-> H+ [cytosol] + 2 Cl- [cytosol] | several | - | - | -
rxn08754_c: inosine transport via diffusion (extracellular to periplasm) | Inosine [extracellular] <-> Inosine [cytosol] | several | - | - | -
rxn08160_c: L-asparagine transport via ABC system (periplasm) | L-Asparagine [extracellular] + H2O [extracellular] + ATP [cytosol] -> ADP [cytosol] + Phosphate [cytosol] + H+ [cytosol] + L-Asparagine [cytosol] | several | 3.6.3.21 | - | -
rxn29888_c: Folate Transport (Plasma Membrane) | Folate [extracellular] <-> Folate [cytosol] | several | - | - | -
rxn13097_c: Vitamin B6 Transport (Plasma Membrane) | Pyridoxol [extracellular] <-> Pyridoxol [cytosol] | several | - | - | -
rxn31584_c: Light_rxn_1 | 2 NADPH [cytosol] + O2 [cytosol] + 14 H+ [cytosol] -> 2 H2O [extracellular] + 2 NADP [cytosol] + 12 H+ [extracellular] | several | - | - | -
rxn10867_c: Nicotinamide Transport | Nicotinamide [extracellular] <-> Nicotinamide [cytosol] | several | - | - | -
rxn47471_c: Cotransport of L-methionine and H+ | 2 L-Methionine [extracellular] + 2 H+ [extracellular] <-> 2 L-Methionine [cytosol] + 2 H+ [cytosol] | several | - | - | -
rxn05165_c: Nonpolar-Amino-Acid-Transporting Atpase | L-Proline [extracellular] + H2O [extracellular] + ATP [cytosol] -> ADP [cytosol] + Phosphate [cytosol] + H+ [cytosol] + L-Proline [cytosol] | several | 3.6.3.22 | - | -
rxn46214_c: Cotransport of L-leucine and H+ | 2 L-Leucine [extracellular] + 2 H+ [extracellular] <-> 2 H+ [cytosol] + 2 L-Leucine [cytosol] | several | - | - | -
rxn05166_c: Rxnbwi-115367.Ce | Co2+ [extracellular] + H2O [extracellular] + ATP [cytosol] <-> ADP [cytosol] + Phosphate [cytosol] + H+ [cytosol] + Co2+ [cytosol] | several | - | - | -
rxn44825_c: Cotransport of L-histidine and H+ | 2 L-Histidine [extracellular] + 2 H+ [extracellular] <-> 2 H+ [cytosol] + 2 L-Histidine [cytosol] | several | - | - | -
rxn05223_c: Biotin ABC transporter | BIOT [extracellular] + H2O [extracellular] + ATP [cytosol] -> ADP [cytosol] + Phosphate [cytosol] + H+ [cytosol] + BIOT [cytosol] | several | - | - | -
rxn40745_c: Cotransport of L-phenylalanine and H+ | 2 L-Phenylalanine [extracellular] + 2 H+ [extracellular] <-> 2 L-Phenylalanine [cytosol] + 2 H+ [cytosol] | several | - | - | -
rxn05149_c: Abc-Type Manganese Permease Complex | Mn2+ [extracellular] + H2O [extracellular] + ATP [cytosol] <-> Mn2+ [cytosol] + ADP [cytosol] + Phosphate [cytosol] + H+ [cytosol] | several | 3.6.3.35, 3.A.1.15.-, 7.2.2.c | - | -
rxn09297_c: thiamine transport via ABC system (periplasm) | H2O [extracellular] + ATP [cytosol] + Thiamin [extracellular] -> ADP [cytosol] + Phosphate [cytosol] + H+ [cytosol] + Thiamin [cytosol] | several | 7.6.2.p | - | -
rxn18579_c: ATP phosphohydrolase (polar-amino-acid-importing) | H2O [extracellular] + ATP [cytosol] + L-Tyrosine [extracellular] -> ADP [cytosol] + Phosphate [cytosol] + H+ [cytosol] + L-Tyrosine [cytosol] | several | 3.6.3.21 | - | -
rxn18585_c: Nonpolar-Amino-Acid-Transporting Atpase | H2O [extracellular] + ATP [cytosol] + L-Tryptophan [extracellular] -> ADP [cytosol] + Phosphate [cytosol] + L-Tryptophan [cytosol] + H+ [cytosol] | several | 3.6.3.22 | - | -
rxn05168_c: Nonpolar-Amino-Acid-Transporting Atpase | L-Valine [extracellular] + H2O [extracellular] + ATP [cytosol] -> ADP [cytosol] + Phosphate [cytosol] + H+ [cytosol] + L-Valine [cytosol] | several | 3.6.3.22 | - | -
rxn09019_c: nitrite Reductase (Menaquinole-8, periplasm) | H+ [extracellular] + Nitrite [extracellular] + 3 Menaquinol 8 [extracellular] -> 2 H2O [cytosol] + NH3 [cytosol] + 3 Menaquinone 8 [cytosol] | several | - | - | -
rxn08377_c: deoxyuridine transport via diffusion (extracellular to periplasm) | Deoxyuridine [extracellular] <-> Deoxyuridine [cytosol] | several | - | - | -
rxn08762_c: K(+)-Importing Atpase | H2O [extracellular] + ATP [cytosol] + K+ [extracellular] <-> ADP [cytosol] + Phosphate [cytosol] + H+ [cytosol] + K+ [cytosol] | several | 3.6.3.10, 3.6.3.12, 7.2.2.d | - | -
rxn08924_c: Mg2+-Importing Atpase | Mg [extracellular] + H2O [extracellular] + ATP [cytosol] -> ADP [cytosol] + Phosphate [cytosol] + H+ [cytosol] + Mg [cytosol] | several | 3.6.3.2, 7.2.2.m | - | -
rxn31585_c: Light_rxn_2 | 3 ADP [cytosol] + 3 Phosphate [extracellular] + 14 H+ [extracellular] <-> 3 H2O [cytosol] + 3 ATP [cytosol] + 11 H+ [cytosol] | several | - | - | -
rxn29082_c: TRANS-RXN-227.cm | Citrulline [extracellular] <-> Citrulline [cytosol] | several | - | - | -
rxn05305_c: L-Lysine Transport Out Via Proton Antiport Reversible | L-Lysine [extracellular] + H+ [extracellular] <-> L-Lysine [cytosol] + H+ [cytosol] | several | - | - | -
rxn05244_c: Trans-Rxnbwi-115637.Ce.Maizeexp.Ile_Ile | H+ [extracellular] + L-Isoleucine [extracellular] <-> H+ [cytosol] + L-Isoleucine [cytosol] | several | - | - | -
rxn42058_c: Cotransport of L-glycine and H+ | 2 Glycine [extracellular] + 2 H+ [extracellular] <-> 2 Glycine [cytosol] + 2 H+ [cytosol] | several | - | - | -
rxn27379_c: sodium independent glutamine/arginine exchange | L-Arginine [extracellular] + L-Glutamine [extracellular] <-> L-Arginine [cytosol] + L-Glutamine [cytosol] | several | - | - | -
rxn05300_c: Trans-Rxnbwi-115637.Ce.Maizeexp.Thr_Thr | H+ [extracellular] + L-Threonine [extracellular] <-> H+ [cytosol] + L-Threonine [cytosol] | several | - | - | -
rxn08617_c: glucose transport via diffusion (extracellular to periplasm) | D-Glucose [extracellular] <-> D-Glucose [cytosol] | several | - | - | -
rxn42988_c: Cotransport of L-serine and H+ | 2 L-Serine [extracellular] + 2 H+ [extracellular] <-> 2 L-Serine [cytosol] + 2 H+ [cytosol] | several | - | - | -
rxn09865_c: aspartate-glutamate peroxisomal shuttle | L-Glutamate [extracellular] + L-Aspartate [extracellular] <-> L-Glutamate [cytosol] + L-Aspartate [cytosol] | several | - | - | -
rxn47074_c: Cotransport of L-cysteine and H+ | 2 H+ [extracellular] + 2 L-Cysteine [extracellular] <-> 2 H+ [cytosol] + 2 L-Cysteine [cytosol] | several | - | - | -
rxn47859_c: Cotransport of L-alanine and H+ | 2 L-Alanine [extracellular] + 2 H+ [extracellular] <-> 2 L-Alanine [cytosol] + 2 H+ [cytosol] | several | - | - | -